Nitrogen metabolism in Chondromyces crocatus Cm c5
Subsystem of EMBL GEMs Chondromyces crocatus Cm c5, a genome-scale metabolic model of Chondromyces crocatus Cm c5. It holds 10 reactions and 7 genes.
The model file names no subsystems; reactions are grouped by the subsystem or pathway that their identifiers have in BiGG, VMH, KEGG or MetaCyc, so a group may be only a fragment of its pathway.

1. Agmatine deaminase (AGMDA), EC 3.5.3.12
   Agmatine + H2O -> H+ + Ammonium + N-Carbamoylputrescine  (cytosol)
   Genes: WP_050434951.1

2. N-carbamoylputrescine amidohydrolase (CBPAH)
   2 H+ + 2 H2O + N-Carbamoylputrescine -> Bicarbonate + Ammonium + Putrescine  (cytosol)
   Genes: WP_050434484.1

3. Allantoinase (ALLTN), EC 3.5.2.5
   Allantoin + H2O -> Allantoate + H+  (cytosol)
   Genes: WP_050434448.1 or WP_082362667.1

4. GLYCL 2 (GLYCL_2), EC 2.1.2.10
   CO2 + 5,10-Methylenetetrahydrofolate + Nicotinamide adenine dinucleotide - reduced + Ammonium -> Glycine + Nicotinamide adenine dinucleotide + 5,6,7,8-Tetrahydrofolate  (cytosol)
   Genes: WP_050431478.1

5. Carboxylic acid dissociation (H2CO3D)
   CO2 + H2O <-> Carbonic acid  (cytosol)
   Genes: WP_082362166.1

6. Nitric oxide dioxygenase (NODOx), EC 1.14.12.17
   Nicotinamide adenine dinucleotide - reduced + 2 Nitric oxide + 2 O2 -> H+ + Nicotinamide adenine dinucleotide + 2 Nitrate  (cytosol)
   Genes: WP_050430865.1

7. Nitrate reductase (Cytochrome c) periplasmic (NO3R3pp)
   4 H+ [cytosol] + Nitrate [cytosol] + 2 Ferrocytochrome C [cytosol] -> H2O [cytosol] + Nitrite [cytosol] + 2 H+ [periplasm] + 2 Ferricytochrome c [cytosol]

8. Nitric oxide dioxygenase (NODOy), EC 1.14.12.17
   Nicotinamide adenine dinucleotide phosphate - reduced + 2 Nitric oxide + 2 O2 -> H+ + Nicotinamide adenine dinucleotide phosphate + 2 Nitrate  (cytosol)
   Genes: WP_050430865.1

9. Nitrite Reductase (Ubiquinole-8, periplasm) (NTRIR3pp)
   3 Ubiquinol-8 [cytosol] + 2 H+ [periplasm] + Nitrite [periplasm] -> 3 Ubiquinone-8 [cytosol] + 2 H2O [periplasm] + Ammonium [periplasm]

10. Ureidoglycolate hydrolase (UGLYCH), EC 3.5.3.19
   2 H+ + H2O + (-)-Ureidoglycolate -> CO2 + Glyoxylate + 2 Ammonium  (cytosol)